EMBL GEMs Pediococcus cellicola DSM 17757, a genome-scale metabolic model of Pediococcus cellicola DSM 17757: subsystems with one or two reactions
The model file names no subsystems; reactions are grouped by the subsystem or pathway that their identifiers have in BiGG, VMH, KEGG or MetaCyc, so a group may be only a fragment of its pathway.

Vitamins & Cofactor Biosynthesis
1. [acyl-carrier-protein] phosphodiesterase (ACPpds), EC 3.1.4.14
   Acyl carrier protein + H2O => Apoprotein + H+ + Pantetheine 4'-phosphate  (cytosol)
   Genes: WP_057752880.1

Pyruvate Met
1. Acylphosphatase (2) (ACYP_2), EC 3.6.1.7
   Acetyl phosphate + H2O => Acetate + H+ + Phosphate  (cytosol)
   Genes: WP_057748382.1

Nucleotides
1. Adenylate kinase (d form) (ADKd)
   DAMP + DATP <=> 2 DADP  (cytosol)
   Genes: WP_057751200.1
2. Sulfate adenylyltransferase (SADT), EC 2.7.7.4
   ATP + H+ + Sulfate => Adenosine 5'-phosphosulfate + Diphosphate  (cytosol)
   Genes: WP_057750682.1

Murein Recycling
1. Murein lytic transglycosylase (murein4p4p) (periplasm) (MLTGY1pp)
   Two linked disacharide tetrapeptide murein units (uncrosslinked, middle of chain) => 2 N-Acetyl-D-glucosamine(anhydrous)N-Acetylmuramyl-tetrapeptide  (periplasm)
2. N-Acetyl-D-glucosamine(anhydrous)N-Acetylmuramyl-tetrapeptide amidase (periplasm) (AGM4PApp)
   N-Acetyl-D-glucosamine(anhydrous)N-Acetylmuramyl-tetrapeptide + H2O => L-alanine-D-glutamate-meso-2,6-diaminoheptanedioate-D-alanine + N-Acetyl-D-glucosamine(anhydrous)N-Acetylmuramic acid  (periplasm)

Glycerolipid metabolism
1. Alcohol dehydrogenase  glycerol  NADP (ALCD19y), EC 1.1.1.72
   D-Glyceraldehyde + H+ + Nicotinamide adenine dinucleotide phosphate - reduced => Glycerol + Nicotinamide adenine dinucleotide phosphate  (cytosol)
   Genes: WP_057750808.1
2. Dihydroxyacetone kinase (DHAK), EC 2.7.1.29
   ATP + Dihydroxyacetone => ADP + Dihydroxyacetone phosphate + H+  (cytosol)
   Genes: WP_057750382.1

Redox Metabolism
1. Aldehyde dehydrogenase  formaldehyde  NAD (ALDD1), EC 1.2.1.46
   Formaldehyde + H2O + Nicotinamide adenine dinucleotide => Formate + 2 H+ + Nicotinamide adenine dinucleotide - reduced  (cytosol)

Methylglyoxal Metabolism
1. Methylglyoxal synthase (MGSA), EC 4.2.3.3
   Dihydroxyacetone phosphate => Methylglyoxal + Phosphate  (cytosol)
   Genes: WP_057750802.1 (can also be spontaneous)
2. Aldose reductase (methylglyoxal) (ALR2), EC 1.1.1.-
   H+ + Methylglyoxal + Nicotinamide adenine dinucleotide phosphate - reduced => Acetol + Nicotinamide adenine dinucleotide phosphate  (cytosol)
   Genes: WP_057748878.1 or WP_057752019.1

Starch metabolism
1. Amylose hydrolysis by alpha-1,4-amylase (AMYLe)
   199 H2O + Amylose (n=300 repeat units, alpha-1,4-glc) => 100 D-Glucose + 100 Maltose  (extracellular space)
   Genes: WP_057752064.1

beta-Alanine metabolism
1. B alanine pyruvate aminotransferase (APATr), EC 2.6.1.18
   Beta-Alanine + Pyruvate <=> L-Alanine + Malonate semialdehyde  (cytosol)

ATP-driven transport
1. L-arginine transport via ABC system (ARGabc), EC 3.6.3.21
   ATP [cytosol] + H2O [cytosol] + L-Arginine [extracellular space] => ADP [cytosol] + L-Arginine [cytosol] + H+ [cytosol] + Phosphate [cytosol]
   Genes: WP_057747747.1 and WP_057752564.1 and WP_083490587.1
2. L-lysine transport via ABC system (LYSabc), EC 3.6.3.21
   ATP [cytosol] + H2O [cytosol] + L-Lysine [extracellular space] => ADP [cytosol] + H+ [cytosol] + L-Lysine [cytosol] + Phosphate [cytosol]
   Genes: WP_057748666.1

ARG transport
1. Arginine/ornithine antiporter (ARGORNt7)
   Ornithine [cytosol] + L-Arginine [extracellular space] <=> L-Arginine [cytosol] + Ornithine [extracellular space]

Nitrogen metabolism
1. Carbamate kinase (CBMKr), EC 2.7.2.2
   ATP + CO2 + Ammonium <=> ADP + Carbamoyl phosphate + 2 H+  (cytosol)
2. Nitrite Reductase (Menaquinole-8, periplasm) (NTRIR4pp)
   3 Menaquinol 8 [cytosol] + 2 H+ [periplasm] + Nitrite [periplasm] => 3 Menaquinone 8 [cytosol] + 2 H2O [periplasm] + Ammonium [periplasm]

Alternate Carbon and Nitrogen source, Amines and Polyamines Metabolism
1. CHOLINE-SULFATASE-RXN (CHOLSH), EC 3.1.6.6
   H2O + Choline sulfate => Choline + H+ + Sulfate  (cytosol)
   Genes: WP_057752670.1

Purine metabolism
1. Deoxyadenosine kinase (DADNK), EC 2.7.1.76
   ATP + Deoxyadenosine => ADP + DAMP + H+  (cytosol)
   Genes: WP_057748664.1
2. Nucleoside diphosphate kinase  ATPIDP (NDPK9), EC 2.7.4.6
   ATP + IDP => ADP + ITP  (cytosol)

Other Amino Acid Metabolism
1. D amino acid oxidase (DALAOX), EC 1.4.3.3
   D-Alanine + H2O + O2 => Hydrogen peroxide + Ammonium + Pyruvate  (cytosol)
   Genes: WP_057748154.1

Fatty Acid Metabolism
1. Palmitoyl CoA desaturase  n C160CoA   n C161CoA (DESAT16), EC 1.14.19.1
   H+ + Nicotinamide adenine dinucleotide phosphate - reduced + O2 + Palmitoyl-CoA (n-C16:0CoA) => 2 H2O + Hexadecenoyl-CoA (n-C16:1CoA) + Nicotinamide adenine dinucleotide phosphate  (cytosol)
2. FAS200
   3 H+ + Malonyl-CoA + 2 Nicotinamide adenine dinucleotide phosphate - reduced + Octadecanoate (n-C18:0) => CO2 + Coenzyme A + H2O + 2 Nicotinamide adenine dinucleotide phosphate + Arachidic acid  (cytosol)

Folate biosynthesis
1. Dihydroneopterin aldolase (DHNPA_1)
   Dihydroneopterin => Glycolaldehyde + 2 Amino 4 hydroxy 6 hydroxymethyl 7 8 dihydropteridine  (cytosol)
   Genes: WP_057751614.1 or WP_083490558.1
2. Dihydropteroate synthase (DHPS)
   4-Aminobenzoate + 2 Amino 4 hydroxy 6 hydroxymethyl 7 8 dihydropteridine => Dihydropteroate + H2O  (cytosol)
   Genes: WP_057751647.1

Fructose and mannose metabolism
1. D Fructose 1 phosphate D glyceraldehyde 3 phosphate lyase (FBA2), EC 4.1.2.13
   D-Fructose 1-phosphate <=> Dihydroxyacetone phosphate + D-Glyceraldehyde  (cytosol)
   Genes: WP_057750227.1
2. L-rhamnose transport via proton symport (RMNt)
   H+ [extracellular space] + L-Rhamnose [extracellular space] => H+ [cytosol] + L-Rhamnose [cytosol]

Phosphate and sulfur
1. FmnRD dependent monooxygenase  methanesulfonate (FDMO_1)
   Methanesulfonate + O2 + Flavin mononucleotide reduced => Formaldehyde + FMN + H+ + H2O + Sulfite  (cytosol)

Energy Metabolism
1. Quinon:iron(III) oxidoreductase (FERIRDe)
   2 Fe3+ [extracellular space] + Ubiquinol [cytosol] => 2 Fe2+ [extracellular space] + 2 H+ [extracellular space] + Ubiquinone [cytosol]

Membrane bioenergetics
1. FMN reductase  NADPH dependent (FMNRy)
   FMN + H+ + Nicotinamide adenine dinucleotide phosphate - reduced => Nicotinamide adenine dinucleotide phosphate + Flavin mononucleotide reduced  (cytosol)
   Genes: WP_057749450.1

Glutamate metabolism
1. Glutamine synthetase (GLNS), EC 6.3.1.2
   ATP + L-Glutamate + Ammonium => ADP + L-Glutamine + H+ + Phosphate  (cytosol)
   Genes: WP_057748328.1

Putative Transporters
1. 4-aminobutyrate/glutamate antiport (GLUABUTt7)
   4-Aminobutanoate [cytosol] + L-Glutamate [extracellular space] <=> L-Glutamate [cytosol] + 4-Aminobutanoate [extracellular space]

Glyoxylate Metabolism
1. Glycerate kinase (GLYCK), EC 2.7.1.31
   ATP + (R)-Glycerate => 3-Phospho-D-glycerate + ADP + H+  (cytosol)
   Genes: WP_057747825.1

Glycogen Metabolism
1. Glycogen hydrolysis by samylases (GLYCOe)
   1124 H2O + Glycogen (n=1500 repeat units) (glc alpha 1,4/6 glc) => 750 D-Glucose + 375 Maltose  (extracellular space)
   Genes: WP_057752064.1

Glyoxylate and dicarboxylate metabolism
1. Glycolate oxidase (GLYCTO1), EC 1.1.3.15
   Glycolate + O2 => Glyoxylate + Hydrogen peroxide  (cytosol)
   Genes: WP_057748851.1
2. Glycine oxidase (GLYO1), EC 1.4.3.19, 1.4.3.3
   Glycine + H2O + O2 => Glyoxylate + Hydrogen peroxide + Ammonium  (cytosol)
   Genes: WP_057748154.1

Glutathione metabolism
1. Glutathione peridoxase (GTHPi), EC 1.11.1.9
   2 Reduced glutathione + Hydrogen peroxide => Oxidized glutathione + 2 H2O  (cytosol)
   Genes: WP_057749729.1

Central Metabolism
1. Inositol 2-dehydrogenase (INS2D), EC 1.1.1.18
   Myo-Inositol + Nicotinamide adenine dinucleotide => H+ + Nicotinamide adenine dinucleotide - reduced + 2-Inosose  (cytosol)
   Genes: WP_057748890.1

Citric Acid Cycle
1. Malate dehydrogenase (MDH), EC 1.1.1.37
   L-Malate + Nicotinamide adenine dinucleotide <=> H+ + Nicotinamide adenine dinucleotide - reduced + Oxaloacetate  (cytosol)
   Genes: WP_057750101.1
2. Succinyl-CoA synthetase (ADP-forming) (SUCOAS), EC 6.2.1.5
   ATP + Coenzyme A + Succinate <=> ADP + Phosphate + Succinyl-CoA  (cytosol)

Inositol phosphate metabolism
1. Myo Inositol 1 phosphate synthase (MI1PS), EC 5.5.1.4
   D-Glucose 6-phosphate => 1D-myo-Inositol 1-phosphate  (cytosol)

Inositol Metabolism
1. Methylmalonate-semialdehyde dehydrogenase (malonic semialdehyde) (MMSAD3), EC 1.2.1.27
   Coenzyme A + Malonate semialdehyde + Nicotinamide adenine dinucleotide => Acetyl-CoA + CO2 + Nicotinamide adenine dinucleotide - reduced  (cytosol)

Sulfur metabolism
1. Metanesulfonate reductase  NADPH2 (MSULR), EC 1.8.2.2
   3 H2O + 3 Nicotinamide adenine dinucleotide phosphate + Methanethiol <=> 4 H+ + Methanesulfonate + 3 Nicotinamide adenine dinucleotide phosphate - reduced  (cytosol)
2. Thiosulfate Reductase (TSULR3e), EC 2.8.1.3
   2 Reduced glutathione + Thiosulfate <=> Oxidized glutathione + Hydrogen sulfide + Sulfite  (cytosol)

Vitamins and Cofactor Biosynthesis
1. 5,10-methylenetetrahydrofolate reductase (FADH2) (MTHFR), EC 1.7.99.5
   Flavin adenine dinucleotide reduced + H+ + 5,10-Methylenetetrahydrofolate => 5-Methyltetrahydrofolate + Flavin adenine dinucleotide oxidized  (cytosol)
2. Phosphopantothenate-cysteine ligase (PPNCL), EC 6.3.2.5
   D-4'-Phosphopantothenate + CTP + L-Cysteine => N-((R)-4-Phosphopantothenoyl)-L-cysteine + CDP + H+ + Phosphate  (cytosol)
   Genes: WP_057748266.1

Nicotinate and nicotinamide metabolism
1. NAPRTase (NAPRT), EC 2.4.2.11
   H+ + Nicotinate + 5-Phospho-alpha-D-ribose 1-diphosphate => Nicotinate D-ribonucleotide + Diphosphate  (cytosol)
   Genes: WP_057750656.1

Biomass and maintenance functions
1. Nucleoside-triphosphatase (ATP) (NTP1), EC 3.6.4.9
   ATP + H2O => ADP + H+ + Phosphate  (cytosol)
   Genes: WP_057747903.1 or WP_057752868.1 or WP_083490496.1
2. ATP maintenance requirement (ATPM), EC 3.6.1.15, 3.6.1.3, 3.6.1.5
   ATP + H2O => ADP + H+ + Phosphate  (cytosol)
   Genes: none (spontaneous)

TCA cycle
1. Pyruvate carboxylase (PC), EC 6.4.1.1
   ATP + Bicarbonate + Pyruvate => ADP + H+ + Oxaloacetate + Phosphate  (cytosol)
   Genes: WP_057747693.1
2. Pyruvate dehydrogenase (dihydrolipoamide dehydrogenase) reversible (PDHcr), EC 1.8.1.4
   Nicotinamide adenine dinucleotide + Dihydrolipoamide => H+ + Nicotinamide adenine dinucleotide - reduced + Lipoamide  (cytosol)
   Genes: WP_057749189.1

Gluconeogenesis
1. Pyruvate dehydrogenase (lipoamide) (PDHa), EC 1.2.4.1
   H+ + Pyruvate + Lipoamide => CO2 + S-Acetyldihydrolipoamide  (cytosol)
   Genes: WP_057749189.1
2. Pyruvate dehydrogenase (dihydrolipoamide) reversible (PDHbr), EC 2.3.1.12
   Coenzyme A + S-Acetyldihydrolipoamide <=> Acetyl-CoA + Dihydrolipoamide  (cytosol)

Tyrosine, Tryptophan, and Phenylalanine Metabolism
1. Phenylalanine transaminase (PHETA1), EC 2.6.1.9
   2-Oxoglutarate + L-Phenylalanine <=> L-Glutamate + Phenylpyruvate  (cytosol)
   Genes: WP_057748501.1 or WP_057749344.1 or WP_057752923.1
2. Tyrosine transaminase (TYRTA), EC 2.6.1.1, 2.6.1.5, 2.6.1.57
   2-Oxoglutarate + L-Tyrosine <=> 3-(4-Hydroxyphenyl)pyruvate + L-Glutamate  (cytosol)
   Genes: WP_057748501.1 or WP_057749344.1

Amino Acid Metabolism
1. Pyridoxal-5-phosphate synthase (PLPS)
   Glyceraldehyde 3-phosphate + L-Glutamine + Alpha-D-Ribose 5-phosphate => L-Glutamate + H+ + 3 H2O + Phosphate + Pyridoxal 5'-phosphate  (cytosol)

Propanoate metabolism
1. Propionyl-CoA carboxylase (PPCOAC), EC 6.4.1.3
   ATP + Bicarbonate + Propanoyl-CoA => ADP + H+ + (S)-Methylmalonyl-CoA + Phosphate  (cytosol)

Histidine metabolism
1. Phosphoribosylpyrophosphate synthetase (PRPPS), EC 2.7.6.1
   ATP + Alpha-D-Ribose 5-phosphate <=> AMP + H+ + 5-Phospho-alpha-D-ribose 1-diphosphate  (cytosol)
   Genes: WP_057751835.1

Pentose and glucuronate interconversions
1. Ribitol transport in via proton symporter (Rbtt2)
   H+ [extracellular space] + Ribitol [extracellular space] => H+ [cytosol] + Ribitol [cytosol]
2. Ribitol dehydrogenase (RBTDG), EC 1.1.1.56
   Nicotinamide adenine dinucleotide + Ribitol <=> H+ + Nicotinamide adenine dinucleotide - reduced + D-Ribulose  (cytosol)
   Genes: WP_057748816.1

Glycogen and sucrose metabolism
1. Sucrose phosphate synthase (SPS), EC 2.4.1.14
   D-Fructose 6-phosphate + UDPglucose => H+ + Sucrose 6-phosphate + UDP  (cytosol)
   Genes: WP_057751355.1
2. Sucrose-phosphate phosphatase (SPP), EC 3.1.3.24
   H2O + Sucrose 6-phosphate => Phosphate + Sucrose  (cytosol)

Oxidoreduction of electron transfer metabolites
1. Succinyl-coA reductase (NADPH) (SSCOARy), EC 1.2.1.76
   H+ + Nicotinamide adenine dinucleotide phosphate - reduced + Succinyl-CoA <=> Coenzyme A + Nicotinamide adenine dinucleotide phosphate + Succinic semialdehyde  (cytosol)

Lipopolysaccharide biosynthesis
1. DTDP-4-dehydrorhamnose reductase (TDPDRRr), EC 1.1.1.133
   DTDP-L-rhamnose + Nicotinamide adenine dinucleotide phosphate <=> DTDP-4-dehydro-6-deoxy-L-mannose + H+ + Nicotinamide adenine dinucleotide phosphate - reduced  (cytosol)
   Genes: WP_057751343.1

Thiamine metabolism
1. Thiaminase (TMN), EC 3.5.99.2
   H2O + Thiamin => 4-Amino-5-hydroxymethyl-2-methylpyrimidine + 4-Methyl-5-(2-hydroxyethyl)-thiazole + H+  (cytosol)

Tryptophan metabolism
1. Tryptophan transaminase (TRPTA), EC 2.6.1.27
   2-Oxoglutarate + L-Tryptophan <=> L-Glutamate + Indolepyruvate  (cytosol)
   Genes: WP_057749043.1 or WP_057749344.1 or WP_057752923.1

Aminosugar metabolism
1. UDP-N-acetyl-D-glucosamine 2-epimerase (Hydrolysis) (UAG2EMA), EC 5.1.3.7
   H2O + UDP-N-acetyl-D-glucosamine => N-Acetyl-D-mannosamine + H+ + UDP  (cytosol)
   Genes: WP_057751436.1